One subsystem of KBase model GCF_000196855.1, a genome-scale metabolic model of Leuconostoc gasicomitatum LMG 18811: 50 reactions and 32 genes.
The model file names no subsystems; reactions are grouped by the subsystem or pathway that their identifiers have in BiGG, VMH, KEGG or MetaCyc, so a group may be only a fragment of its pathway.

reaction | equation | compartment | EC | gene rule | PMID
ATP:CMP phosphotransferase | ATP + CMP + H+ <-> ADP + CDP | cytosol | 2.7.4.14, 2.7.4.25 | cmk [LEGAS_RS05580] | -
2'-Deoxycytidine diphosphate:oxidized-thioredoxin 2'-oxidoreductase | CDP + trdrd -> H2O + dCDP + trdox | cytosol | 1.17.4.1 | nrdF [LEGAS_RS08430] and nrdE [LEGAS_RS08440] and LEGAS_RS08435 | -
ATP:dCDP phosphotransferase | ATP + dCDP <-> ADP + dCTP | cytosol | 2.7.4.6 | ndk [LEGAS_RS03035] | -
dCTP:cytidine 5'-phosphotransferase | dCTP + Cytidine <-> CMP + H+ + dCDP | cytosol | 2.7.1.48 | udk [LEGAS_RS06670] | -
ATP:dCMP phosphotransferase | ATP + H+ + dCMP <-> ADP + dCDP | cytosol | 2.7.4.14, 2.7.4.25 | cmk [LEGAS_RS05580] | -
dCTP:uridine 5'-phosphotransferase | Uridine + dCTP <-> H+ + UMP + dCDP | cytosol | 2.7.1.48 | udk [LEGAS_RS06670] | -
dATP:uridine 5'-phosphotransferase | dATP + Uridine <-> H+ + UMP + dADP | cytosol | 2.7.1.48 | udk [LEGAS_RS06670] | -
dTTP:uridine 5'-phosphotransferase | Uridine + TTP <-> H+ + UMP + dTDP | cytosol | 2.7.1.48 | udk [LEGAS_RS06670] | -
UTP:uridine 5'-phosphotransferase | UTP + Uridine <-> UDP + H+ + UMP | cytosol | 2.7.1.48 | udk [LEGAS_RS06670] | -
dGTP:uridine 5'-phosphotransferase | dGTP + Uridine <-> H+ + UMP + dGDP | cytosol | 2.7.1.48 | udk [LEGAS_RS06670] | -
GTP:uridine 5'-phosphotransferase | GTP + Uridine <-> GDP + H+ + UMP | cytosol | 2.7.1.48 | udk [LEGAS_RS06670] | -
ATP:uridine 5'-phosphotransferase | ATP + Uridine <-> ADP + H+ + UMP | cytosol | 2.7.1.48 | udk [LEGAS_RS06670] | -
dUTP:uridine 5'-phosphotransferase | Uridine + dUTP <-> H+ + UMP + dUDP | cytosol | 2.7.1.48 | udk [LEGAS_RS06670] | -
ITP:uridine 5'-phosphotransferase | ITP + Uridine <-> H+ + IDP + UMP | cytosol | 2.7.1.48 | udk [LEGAS_RS06670] | -
ITP:cytidine 5'-phosphotransferase | ITP + Cytidine <-> CMP + H+ + IDP | cytosol | 2.7.1.48 | cmk [LEGAS_RS05580] | -
ATP:UMP phosphotransferase | ATP + H+ + UMP -> ADP + UDP | cytosol | 2.7.4.14, 2.7.4.22, 2.7.4.4 | - | -
dUTP:cytidine 5'-phosphotransferase | dUTP + Cytidine <-> CMP + H+ + dUDP | cytosol | 2.7.1.48 | udk [LEGAS_RS06670] | -
ATP:dUDP phosphotransferase | ATP + dUDP <-> ADP + dUTP | cytosol | 2.7.4.6 | ndk [LEGAS_RS03035] | -
dUTP nucleotidohydrolase | H2O + dUTP -> PPi + 2 H+ + dUMP | cytosol | 3.6.1.19, 3.6.1.23 | LEGAS_RS01380 | -
ATP:deoxyuridine 5'-phosphotransferase | ATP + Deoxyuridine <-> ADP + H+ + dUMP | cytosol | 2.7.1.21 | LEGAS_RS01945 | -
5,10-Methylenetetrahydrofolate:dUMP C-methyltransferase | 5-10-Methylenetetrahydrofolate + dUMP -> dTMP + Dihydrofolate | cytosol | 2.1.1.45 | LEGAS_RS02770 | -
ATP:thymidine 5'-phosphotransferase | ATP + Thymidine <-> ADP + H+ + dTMP | cytosol | 2.7.1.21 | LEGAS_RS01945 | -
ATP:dTMP phosphotransferase | ATP + H+ + dTMP <-> ADP + dTDP | cytosol | 2.7.4.12, 2.7.4.13, 2.7.4.9 | tmk [LEGAS_RS01810] | -
dTTP:cytidine 5'-phosphotransferase | TTP + Cytidine <-> CMP + H+ + dTDP | cytosol | 2.7.1.48 | udk [LEGAS_RS06670] | -
ATP:dTDP phosphotransferase | ATP + dTDP <-> ADP + TTP | cytosol | 2.7.4.6 | ndk [LEGAS_RS03035] | -
dGTP:cytidine 5'-phosphotransferase | dGTP + Cytidine <-> CMP + H+ + dGDP | cytosol | 2.7.1.48 | udk [LEGAS_RS06670] | -
dATP:cytidine 5'-phosphotransferase | dATP + Cytidine <-> CMP + H+ + dADP | cytosol | 2.7.1.48 | udk [LEGAS_RS06670] | -
NADPH:oxidized-thioredoxin oxidoreductase | NADPH + H+ + trdox <-> NADP + trdrd | cytosol | 1.6.4.5, 1.8.1.9 | LEGAS_RS07605 and trxB [LEGAS_RS03330] | -
2'-Deoxyuridine 5'-triphosphate:oxydized-thioredoxin 2'-oxidoreductase | CTP + trdrd -> H2O + dCTP + trdox | cytosol | 1.17.4.2 | nrdD [LEGAS_RS02660] | -
2'-Deoxyuridine 5'-triphosphate:oxydized-thioredoxin 2'-oxidoreductase | UTP + trdrd -> H2O + dUTP + trdox | cytosol | 1.17.4.2 | nrdD [LEGAS_RS02660] | -
2'-Deoxyuridine 5'-diphosphate:oxidized-thioredoxin 2'-oxidoreductase | UDP + trdrd -> H2O + dUDP + trdox | cytosol | 1.17.4.1 | nrdF [LEGAS_RS08430] and nrdE [LEGAS_RS08440] and LEGAS_RS08435 | -
ATP:CDP phosphotransferase | ATP + CDP <-> ADP + CTP | cytosol | 2.7.4.6 | ndk [LEGAS_RS03035] | -
UTP:ammonia ligase(ADP-forming) | ATP + NH3 + UTP <-> ADP + Phosphate + CTP + 2 H+ | cytosol | 6.3.4.2 | LEGAS_RS02630 | -
dCMP aminohydrolase | H2O + H+ + dCMP -> NH3 + dUMP | cytosol | 3.5.4.12 | LEGAS_RS02775 | -
Orotidine-5'-phosphate:diphosphate phospho-alpha-D-ribosyl-transferase | PRPP + Orotate -> PPi + H+ + Orotidylic acid | cytosol | 2.4.2.10 | pyrE [LEGAS_RS04370] | -
orotidine-5'-phosphate carboxy-lyase (UMP-forming) | H+ + Orotidylic acid -> CO2 + UMP | cytosol | 4.1.1.23 | pyrF [LEGAS_RS04365] | -
(S)-Dihydroorotate amidohydrolase | H2O + S-Dihydroorotate <-> H+ + N-Carbamoyl-L-aspartate | cytosol | 3.5.2.3 | LEGAS_RS04345 | -
GTP:cytidine 5'-phosphotransferase | GTP + Cytidine <-> GDP + CMP + H+ | cytosol | 2.7.1.-, 2.7.1.48 | udk [LEGAS_RS06670] | -
2',3'-Cyclic CMP 3'-nucleotidohydrolase | H2O + 2',3'-Cyclic CMP -> H+ + 3'-CMP | cytosol | 3.1.4.16 | LEGAS_RS08875 | -
2',3'-Cyclic UMP 3'-nucleotidohydrolase | H2O + 2',3'-Cyclic UMP -> H+ + 3'-UMP | cytosol | 3.1.4.16 | LEGAS_RS08875 | -
uracil hydro-lyase (adding D-ribose 5-phosphate;pseudouridine-5'-phosphate-forming) | Uracil + ribose-5-phosphate -> H2O + Pseudouridine 5'-phosphate | cytosol | 3.2.-.-, 4.2.1.70 | (truA [LEGAS_RS08485] and truB [LEGAS_RS04015]) or (LEGAS_RS09730 and LEGAS_RS05595 and LEGAS_RS03905) | -
UMP:diphosphate phospho-alpha-D-ribosyltransferase | Uracil + PRPP -> PPi + H+ + UMP | cytosol | 2.4.2.9 | upp [LEGAS_RS06255] and pyrR [LEGAS_RS03910] | -
hydrogen-carbonate:L-glutamine amido-ligase (ADP-forming, carbamate-phosphorylating) | H2O + 2 ATP + L-Glutamine + H2CO3 -> 2 ADP + Phosphate + L-Glutamate + 2 H+ + Carbamoylphosphate | cytosol | 6.3.5.5 | LEGAS_RS03915 and LEGAS_RS04350 and LEGAS_RS03920 and carB [LEGAS_RS04355] | -
Carbamoyl-phosphate:L-aspartate carbamoyltransferase | L-Aspartate + Carbamoylphosphate -> Phosphate + H+ + N-Carbamoyl-L-aspartate | cytosol | 2.1.3.2 | LEGAS_RS04340 | -
ATP:cytidine 5'-phosphotransferase | ATP + Cytidine <-> ADP + CMP + H+ | cytosol | 2.7.1.-, 2.7.1.213, 2.7.1.48 | udk [LEGAS_RS06670] | -
Deoxycytidine aminohydrolase | H2O + H+ + Deoxycytidine -> NH3 + Deoxyuridine | cytosol | 3.5.4.14, 3.5.4.5 | LEGAS_RS07235 | -
Cytidine aminohydrolase | H2O + H+ + Cytidine -> NH3 + Uridine | cytosol | 3.5.4.5 | LEGAS_RS07235 | -
ATP:UDP phosphotransferase | ATP + UDP <-> ADP + UTP | cytosol | 2.7.4.6 | ndk [LEGAS_RS03035] | -
UTP:L-glutamine amido-ligase (ADP-forming) | H2O + ATP + L-Glutamine + UTP -> ADP + Phosphate + L-Glutamate + CTP + 2 H+ | cytosol | 6.3.4.2 | LEGAS_RS02630 | -
UTP:cytidine 5'-phosphotransferase | UTP + Cytidine <-> UDP + CMP + H+ | cytosol | 2.7.1.48 | udk [LEGAS_RS06670] | -

Subsystem: Pyrimidine metabolism